Fatty acid biosynthesis in Gloeocapsopsis dulcis AAB1 = 1H9

Class: Lipid metabolism. Proteins placed by automatic annotation (unreviewed entries).

Member: beta-ketoacyl-[acyl-carrier-protein] synthase III (EC 2.3.1.180); branched-chain beta-ketoacyl-[acyl-carrier-protein] synthase (EC 2.3.1.300). Genes: fabH (BWI75_10395, A0A6N8FX74)
  malonyl-[ACP] + acetyl-CoA + H(+) = 3-oxobutanoyl-[ACP] + CO2 + CoA [RHEA:12080]
  2-methylpropanoyl-CoA + malonyl-[ACP] + H(+) = 4-methyl-3-oxopentanoyl-[ACP] + CO2 + CoA [RHEA:42268]
  3-methylbutanoyl-CoA + malonyl-[ACP] + H(+) = 5-methyl-3-oxohexanoyl-[ACP] + CO2 + CoA [RHEA:42272]
  (2S)-2-methylbutanoyl-CoA + malonyl-[ACP] + H(+) = (4S)-4-methyl-3-oxohexanoyl-[ACP] + CO2 + CoA [RHEA:42276]
Member: 3-oxoacyl-[acyl-carrier-protein] reductase (EC 1.1.1.100). Genes: BWI75_24145 (A0A6N8G4P5)
  a (3R)-hydroxyacyl-[ACP] + NADP(+) = a 3-oxoacyl-[ACP] + NADPH + H(+) [RHEA:17397]
Member: beta-ketoacyl-[acyl-carrier-protein] synthase I (EC 2.3.1.41); beta-ketoacyl-[acyl-carrier-protein] synthase II (EC 2.3.1.179). Genes: BWI75_03540 (A0A6N8FRQ9)
  a fatty acyl-[ACP] + malonyl-[ACP] + H(+) = a 3-oxoacyl-[ACP] + holo-[ACP] + CO2 [RHEA:22836]
  (9Z)-hexadecenoyl-[ACP] + malonyl-[ACP] + H(+) = 3-oxo-(11Z)-octadecenoyl-[ACP] + holo-[ACP] + CO2 [RHEA:55040]
Other members. Genes: BWI75_02165 (A0A6N8FPL1), acpP (BWI75_03545, A0A6N8FT08)
